# Steroid degradation - Cupriavidus pinatubonensis JMP134
KEGG pathway reu00984
Organism: Cupriavidus pinatubonensis JMP134 (Prokaryotes > Bacteria > Betaproteobacteria > Cupriavidus)
Genes are placed on KEGG's reference pathway by orthology. The organism may not use every step.
Class: Metabolism > Xenobiotics biodegradation and metabolism

[Reactions]
Androstenedione => Androsta-1,4-diene-3,17-dione. Androstenedione + Acceptor <=> Androsta-1,4-diene-3,17-dione + Reduced acceptor (R09884, EC 1.3.99.4). Catalysed by 3-oxosteroid 1-dehydrogenase: Reut_A1543.
Androsta-1,4-diene-3,17-dione => 9alpha-Hydroxyandrosta-1,4-diene-3,17-dione. Androsta-1,4-diene-3,17-dione + 2 Reduced ferredoxin + 2 H+ + Oxygen <=> 9alpha-Hydroxyandrosta-1,4-diene-3,17-dione + 2 Oxidized ferredoxin + H2O (R09860, EC 1.14.15.30). Catalysed by 3-ketosteroid 9alpha-monooxygenase subunit A: Reut_A1576; 3-ketosteroid 9alpha-monooxygenase subunit B: Reut_A1546.
3-Hydroxy-9,10-secoandrosta-1,3,5(10)-triene-9,17-dione => 3,4-Dihydroxy-9,10-secoandrosta-1,3,5(10)-triene-9,17-dione. 3-Hydroxy-9,10-secoandrosta-1,3,5(10)-triene-9,17-dione + Reduced FMN + Oxygen <=> 3,4-Dihydroxy-9,10-secoandrosta-1,3,5(10)-triene-9,17-dione + FMN + H2O (R09819, EC 1.14.14.12). Catalysed by 3-hydroxy-9,10-secoandrosta-1,3,5(10)-triene-9,17-dione monooxygenase: Reut_A1542.
3,4-Dihydroxy-9,10-secoandrosta-1,3,5(10)-triene-9,17-dione => 3-Hydroxy-5,9,17-trioxo-4,5:9,10-disecoandrosta-1(10),2-dien-4-oate. 3,4-Dihydroxy-9,10-secoandrosta-1,3,5(10)-triene-9,17-dione + Oxygen <=> 3-Hydroxy-5,9,17-trioxo-4,5:9,10-disecoandrosta-1(10),2-dien-4-oate (R04597, EC 1.13.11.25). Catalysed by 3,4-dihydroxy-9,10-secoandrosta-1,3,5(10)-triene-9,17-dione 4,5-dioxygenase: Reut_A1557.
3-Hydroxy-5,9,17-trioxo-4,5:9,10-disecoandrosta-1(10),2-dien-4-oate => 3-[(3aS,4S,7aS)-7a-Methyl-1,5-dioxo-octahydro-1H-inden-4-yl]propanoate. 3-Hydroxy-5,9,17-trioxo-4,5:9,10-disecoandrosta-1(10),2-dien-4-oate + H2O <=> 3-[(3aS,4S,7aS)-7a-Methyl-1,5-dioxo-octahydro-1H-inden-4-yl]propanoate + (2Z,4Z)-2-Hydroxyhexa-2,4-dienoate (R09883, EC 3.7.1.17). Catalysed by 4,5:9,10-diseco-3-hydroxy-5,9,17-trioxoandrosta-1(10),2-diene-4-oate hydrolase: Reut_A1513.
3-[(3aS,4S,7aS)-7a-Methyl-1,5-dioxo-octahydro-1H-inden-4-yl]propanoate => 3-[(3aS,4S,7aS)-7a-Methyl-1,5-dioxo-octahydro-1H-inden-4-yl]propanoyl-CoA. ATP + 3-[(3aS,4S,7aS)-7a-Methyl-1,5-dioxo-octahydro-1H-inden-4-yl]propanoate + CoA <=> AMP + Diphosphate + 3-[(3aS,4S,7aS)-7a-Methyl-1,5-dioxo-octahydro-1H-inden-4-yl]propanoyl-CoA (R10769, EC 6.2.1.41). Catalysed by HIP---CoA ligase: Reut_A1547.
3-[(3aS,4S,7aS)-7a-Methyl-1,5-dioxo-octahydro-1H-inden-4-yl]propanoyl-CoA <=> 3-[(3aS,4S,5R,7aS)-5-Hydroxy-7a-methyl-1-oxooctahydro-1H-inden-4-yl]propanoyl-CoA (R13475, EC 1.1.-.-). Catalysed by hydroxylacyl dehydrogenase: Reut_A1570.
3-[(3aS,4S,5R,7aS)-5-Hydroxy-7a-methyl-1-oxooctahydro-1H-inden-4-yl]propanoyl-CoA => (2E)-3-[(3aS,4S,5R,7aS)-5-Hydroxy-7a-methyl-1-oxooctahydro-1H-inden-4-yl]prop-2-enoyl-CoA. 3-[(3aS,4S,5R,7aS)-5-Hydroxy-7a-methyl-1-oxooctahydro-1H-inden-4-yl]propanoyl-CoA + Acceptor <=> (2E)-3-[(3aS,4S,5R,7aS)-5-Hydroxy-7a-methyl-1-oxooctahydro-1H-inden-4-yl]prop-2-enoyl-CoA + Reduced acceptor (R13476, EC 1.3.99.-). Catalysed by 5OH-HIP-CoA dehydrogenase: Reut_A1568; 5OH-HIP-CoA dehydrogenase: Reut_A1569.
(2E)-3-[(3aS,4S,5R,7aS)-5-Hydroxy-7a-methyl-1-oxooctahydro-1H-inden-4-yl]prop-2-enoyl-CoA => 3-[(3aS,4S,5R,7aS)-5-Hydroxy-7a-methyl-1-oxooctahydro-1H-inden-4-yl]-3-hydroxypropanoyl-CoA. (2E)-3-[(3aS,4S,5R,7aS)-5-Hydroxy-7a-methyl-1-oxooctahydro-1H-inden-4-yl]prop-2-enoyl-CoA + H2O <=> 3-[(3aS,4S,5R,7aS)-5-Hydroxy-7a-methyl-1-oxooctahydro-1H-inden-4-yl]-3-hydroxypropanoyl-CoA (R13477, EC 4.2.1.-). Catalysed by enoyl-CoA hydratase: Reut_A0981, Reut_A1571, Reut_B3837.
3-[(3aS,4S,5R,7aS)-5-Hydroxy-7a-methyl-1-oxooctahydro-1H-inden-4-yl]-3-hydroxypropanoyl-CoA <=> 3-[(3aS,4S,5R,7aS)-5-Hydroxy-7a-methyl-1-oxooctahydro-1H-inden-4-yl]-3-oxopropanoyl-CoA (R13478). Catalysed by 3-hydroxyl acyl-CoA dehydrogenase: Reut_A1567.
3-[(3aS,4S,5R,7aS)-5-Hydroxy-7a-methyl-1-oxooctahydro-1H-inden-4-yl]-3-oxopropanoyl-CoA => Acetyl-CoA + (3aS,4S,5R,7aS)-5-Hydroxy-7a-methyl-1-oxooctahydro-1H-indene-4-carboxyl-CoA. 3-[(3aS,4S,5R,7aS)-5-Hydroxy-7a-methyl-1-oxooctahydro-1H-inden-4-yl]-3-oxopropanoyl-CoA + CoA <=> (3aS,4S,5R,7aS)-5-Hydroxy-7a-methyl-1-oxooctahydro-1H-indene-4-carboxyl-CoA + Acetyl-CoA (R13479, EC 2.3.1.16). Catalysed by acetyl-CoA acyltransferase: Reut_A0448, Reut_A1407, Reut_A1565, Reut_A1572, Reut_A1669, Reut_B3611, Reut_C6062.
(3aS,4S,5R,7aS)-5-Hydroxy-7a-methyl-1-oxooctahydro-1H-indene-4-carboxyl-CoA <=> (7aS)-7a-Methyl-1,5-dioxo-2,3,5,6,7,7a-hexahydro-1H-indene-4-carboxyl-CoA (R13480). Catalysed by hydroxylacyl dehydrogenase: Reut_A1570; acyl-CoA dehydrogenase: Reut_A1561.
(7aS)-7a-Methyl-1,5-dioxo-2,3,5,6,7,7a-hexahydro-1H-indene-4-carboxyl-CoA => (3R)-2-(2-carboxyethyl)-3-methyl-6-oxocyclohex-1-ene-1-carboxyl-CoA. (7aS)-7a-Methyl-1,5-dioxo-2,3,5,6,7,7a-hexahydro-1H-indene-4-carboxyl-CoA + H2O <=> (3R)-2-(2-carboxyethyl)-3-methyl-6-oxocyclohex-1-ene-1-carboxyl-CoA (R13481, EC 4.1.-.-). Catalysed by HIEC-CoA hydrolase: Reut_A1562.
(3R)-2-(2-carboxyethyl)-3-methyl-6-oxocyclohex-1-ene-1-carboxyl-CoA => 9-Carboxy-6-methyl-3,7-dioxononanoyl-CoA. (3R)-2-(2-carboxyethyl)-3-methyl-6-oxocyclohex-1-ene-1-carboxyl-CoA + H2O <=> 9-Carboxy-6-methyl-3,7-dioxononanoyl-CoA (R13482, EC 4.1.-.-). Catalysed by COCHEA-CoA hydrolase alpha subunit: Reut_A1558; COCHEA-CoA hydrolase beta subunit: Reut_A1559.
9-Carboxy-6-methyl-3,7-dioxononanoyl-CoA => Acetyl-CoA + 7-Carboxy-4-methyl-5-oxoheptanoyl-CoA. 9-Carboxy-6-methyl-3,7-dioxononanoyl-CoA + CoA <=> 7-Carboxy-4-methyl-5-oxoheptanoyl-CoA + Acetyl-CoA (R13483, EC 2.3.1.16). Catalysed by acetyl-CoA acyltransferase: Reut_A0448, Reut_A1407, Reut_A1565, Reut_A1572, Reut_A1669, Reut_B3611, Reut_C6062.
7-Carboxy-4-methyl-5-oxoheptanoyl-CoA => (2E)-7-Carboxy-4-methyl-5-oxohept-2-enoyl-CoA. 7-Carboxy-4-methyl-5-oxoheptanoyl-CoA + Acceptor <=> (2E)-7-Carboxy-4-methyl-5-oxohept-2-enoyl-CoA + Reduced acceptor (R13484, EC 1.3.99.-). Catalysed by acyl-CoA dehydrogenase: Reut_A1563; acyl-CoA dehydrogenase: Reut_A1564.
(2E)-7-Carboxy-4-methyl-5-oxohept-2-enoyl-CoA => 7-Carboxy-3-hydroxy-4-methyl-5-oxoheptanoyl-CoA. (2E)-7-Carboxy-4-methyl-5-oxohept-2-enoyl-CoA + H2O <=> 7-Carboxy-3-hydroxy-4-methyl-5-oxoheptanoyl-CoA (R13485, EC 4.2.1.-). Catalysed by enoyl-CoA hydratase: Reut_A1560.
(25R)-3-Oxocholest-4-en-26-oyl-CoA <=> (25S)-3-Oxocholest-4-en-26-oyl-CoA (R13462, EC 5.1.99.4). Catalysed by alpha-methylacyl-CoA racemase: Reut_A0520, Reut_A1829, Reut_B3876, Reut_B4552.
Testosterone => Androstenedione. Testosterone + NAD+ <=> Androstenedione + NADH + H+ (R01836, EC 1.1.1.51). Catalysed by 3(or 17)beta-hydroxysteroid dehydrogenase: Reut_A1545, Reut_A1552.
Testosterone => Androstenedione. Testosterone + NADP+ <=> Androstenedione + NADPH + H+ (R01838, EC 1.1.1.51). Catalysed by 3(or 17)beta-hydroxysteroid dehydrogenase: Reut_A1545, Reut_A1552.
2-Hydroxy-cis-hex-2,4-dienoate => 4-Hydroxy-2-oxohexanoic acid. 2-Hydroxy-cis-hex-2,4-dienoate + H2O <=> 4-Hydroxy-2-oxohexanoic acid (R05864, EC 4.2.1.132). Catalysed by 2-oxopent-4-enoate/cis-2-oxohex-4-enoate hydratase: Reut_A1510, Reut_B5691.
Epiandrosterone => 5alpha-Androstane-3,17-dione. Epiandrosterone + NAD+ <=> 5alpha-Androstane-3,17-dione + NADH + H+ (R09956, EC 1.1.1.51). Catalysed by 3(or 17)beta-hydroxysteroid dehydrogenase: Reut_A1545, Reut_A1552.
Dehydroepiandrosterone => 5-Androstene-3,17-dione. Dehydroepiandrosterone + NAD+ <=> 5-Androstene-3,17-dione + NADH + H+ (R09957, EC 1.1.1.51). Catalysed by 3(or 17)beta-hydroxysteroid dehydrogenase: Reut_A1545, Reut_A1552.
5-Androstene-3,17-dione <=> Androstenedione (R09955, EC 5.3.3.1). Catalysed by steroid Delta-isomerase: Reut_A1514.
3,24-Dioxocholest-4-en-26-oyl-CoA => Propanoyl-CoA + 3-Oxochol-4-en-24-oyl-CoA. 3,24-Dioxocholest-4-en-26-oyl-CoA + CoA <=> 3-Oxochol-4-en-24-oyl-CoA + Propanoyl-CoA (R13467, EC 2.3.1.16). Catalysed by acetyl-CoA acyltransferase: Reut_A0448, Reut_A1407, Reut_A1565, Reut_A1572, Reut_A1669, Reut_B3611, Reut_C6062.
3,22-Dioxochol-4-en-24-oyl-CoA => Acetyl-CoA + 3-Oxopregnene-20-carboxyl-CoA. 3,22-Dioxochol-4-en-24-oyl-CoA + CoA <=> 3-Oxopregnene-20-carboxyl-CoA + Acetyl-CoA (R13471, EC 2.3.1.16). Catalysed by acetyl-CoA acyltransferase: Reut_A0448, Reut_A1407, Reut_A1565, Reut_A1572, Reut_A1669, Reut_B3611, Reut_C6062.
